MapMan bin: Phytohormone action > auxin > biosynthesis > indole-3-pyruvic acid (IPyA) pathway > flavin-dependent monooxygenase (YUCCA)
Species: Solanum lycopersicum
Database: MapMan bin assignment (PLAZA 5.0)
Identifier: 11.2.1.1.2
Parent bin: Phytohormone action > auxin > biosynthesis > indole-3-pyruvic acid (IPyA) pathway

Genes assigned to this bin (9):
FZY6, LOC101267265, FZY2, Solyc09g091870.2, FZY4, LOC101244712, FZY3, FZY, FZY5
